# Monobactam biosynthesis - Marivirga harenae
KEGG pathway mhaa00261
Organism: Marivirga harenae (Prokaryotes > Bacteria > Bacteroidota > Marivirga)
The steps and any description are KEGG's general ones. This genome's genes are matched to them by orthology.
Class: Metabolism > Biosynthesis of other secondary metabolites

[Reactions]
  L-Aspartate => 4-Phospho-L-aspartate. ATP + L-Aspartate <=> ADP + 4-Phospho-L-aspartate (R00480, EC 2.7.2.4). Catalysed by aspartate kinase: Q3Y49_04465, Q3Y49_08300; bifunctional aspartokinase / homoserine dehydrogenase 1: thrA (Q3Y49_02695).
  Sulfate => Adenylyl sulfate. ATP + Sulfate <=> Diphosphate + Adenylyl sulfate (R00529, EC 2.7.7.4). Catalysed by sulfate adenylyltransferase subunit 1: cysN (Q3Y49_04790); sulfate adenylyltransferase subunit 2: cysD (Q3Y49_04795).
  Pyruvate + L-Aspartate 4-semialdehyde => (2S,4S)-4-Hydroxy-2,3,4,5-tetrahydrodipicolinate. L-Aspartate 4-semialdehyde + Pyruvate <=> (2S,4S)-4-Hydroxy-2,3,4,5-tetrahydrodipicolinate + H2O (R10147, EC 4.3.3.7). Catalysed by 4-hydroxy-tetrahydrodipicolinate synthase: dapA (Q3Y49_12700).
  (2S,4S)-4-Hydroxy-2,3,4,5-tetrahydrodipicolinate => 2,3,4,5-Tetrahydrodipicolinate. 2,3,4,5-Tetrahydrodipicolinate + NAD+ + H2O <=> (2S,4S)-4-Hydroxy-2,3,4,5-tetrahydrodipicolinate + NADH + H+ (R04198, EC 1.17.1.8). Catalysed by 4-hydroxy-tetrahydrodipicolinate reductase: dapB (Q3Y49_11930).
  (2S,4S)-4-Hydroxy-2,3,4,5-tetrahydrodipicolinate => 2,3,4,5-Tetrahydrodipicolinate. 2,3,4,5-Tetrahydrodipicolinate + NADP+ + H2O <=> (2S,4S)-4-Hydroxy-2,3,4,5-tetrahydrodipicolinate + NADPH + H+ (R04199, EC 1.17.1.8). Catalysed by 4-hydroxy-tetrahydrodipicolinate reductase: dapB.

[Other genes on the map]
  Q3Y49_05380: aspartate-semialdehyde dehydrogenase [K00133; EC 1.2.1.11]
